Complex: Predicted complex ABCA7-CNGA4
Organism: Homo sapiens
Complex Portal accession: CPX-22679

Components:
CNGA4 (Cyclic nucleotide-gated channel alpha-4, UniProt Q8IV77)
ABCA7 (Phospholipid-transporting ATPase ABCA7, UniProt Q8IZY2)

hu.MAP: huMAP3_09734.1
Evidence: machine learning method evidence used in automatic assertion (ECO:0008004)